pAo_RIB40 (panAsp-GEM): Transport, plasma membrane (Other compounds)
Organism: Aspergillus oryzae
10 reactions and 9 genes.

- CO2 [extracellular] ⇌ CO2 [cytoplasm]. CO2 plasma membrane transport, no gene assigned.
- H2O [extracellular] ⇌ H2O [cytoplasm]. H2O plasma membrane transport, no gene assigned.
- oxygen [extracellular] → oxygen [cytoplasm]. O2 plasma membrane transport, no gene assigned.
- phosphate [extracellular] → phosphate [cytoplasm]. H3PO4 plasma membrane transport, no gene assigned.
- sulfite [extracellular] → sulfite [cytoplasm]. H2SO3 plasma membrane transport, no gene assigned.
- sulfate [extracellular] → sulfate [cytoplasm]. Sulfate transporter, encoded by cluster_1830 or cluster_1952.
- NH3 [extracellular] ⇌ NH3 [cytoplasm]. Ammonium transporter, encoded by cluster_6786 or cluster_8393 or cluster_8887.
- nitrate [extracellular] → nitrate [cytoplasm]. Nitrate permease, encoded by cluster_672.
- potassium [extracellular] ⇌ potassium [cytoplasm]. Potassium ion transporter, encoded by cluster_2386 or cluster_3274.
- sodium [extracellular] ⇌ sodium [cytoplasm]. Na+/H+ exchanger, encoded by cluster_1911.

Genes: cluster_1830, cluster_1952, cluster_6786, cluster_8393, cluster_8887, cluster_672, cluster_2386, cluster_3274, cluster_1911